# Phenazine biosynthesis - Affinundibacterium cyanobacteriorum
KEGG pathway ucy00405
Organism: Affinundibacterium cyanobacteriorum (Prokaryotes > Bacteria > Betaproteobacteria > Affinundibacterium)
Projected from a reference pathway through KEGG orthologs, so not all of it need apply to this organism.
Only part of this genome's gene assignments is listed here.
Class: Metabolism > Biosynthesis of other secondary metabolites

Reactions:
* Chorismate => Anthranilate. Chorismate + L-Glutamine <=> Anthranilate + Pyruvate + L-Glutamate (R00986, EC 4.1.3.27). Catalysed by anthranilate synthase component I: trpE (RF679_03025); anthranilate synthase component II: RF679_03020.
